EMBL GEMs Chitinibacter tainanensis DSM 15459, a genome-scale metabolic model of Chitinibacter tainanensis DSM 15459: subsystems with one or two reactions
The model file names no subsystems; reactions are grouped by the subsystem or pathway that their identifiers have in BiGG, VMH, KEGG or MetaCyc, so a group may be only a fragment of its pathway.

Aromatic Compounds Degradation, B Ketoadipate pathway
1. 3-oxoadipate CoA-transferase (3OADPCOAT), EC 2.8.3.6
   Succinyl-CoA + 3-Oxoadipate -> 3-Oxoadipyl-CoA + Succinate  (cytosol)

Benzoate degradation
1. 3-oxoadipyl-CoA thiolase (3OXCOAT), EC 2.3.1.174
   CoA + 3-Oxoadipyl-CoA -> Acetyl-CoA + Succinyl-CoA  (cytosol)
   Genes: WP_028448996.1

Aminosugars metabolism
1. Phosphoacetylglucosamine mutase (ACGAMPM), EC 5.4.2.3
   N-Acetyl-D-glucosamine 6-phosphate <-> N-Acetyl-D-glucosamine 1-phosphate  (cytosol)

Fatty Acid Degradation
1. Acyl-CoA dehydrogenase (hexanoyl-CoA) (ACOAD2), EC 1.3.1.44
   H+ + Trans-Hex-2-enoyl-CoA + NADH -> Hexanoyl-CoA (n-C6:0CoA) + NAD+  (cytosol)
   Genes: WP_028448955.1
2. Fatty acid  CoA ligase  tetradecanoate (FACOAL140)
   ATP + CoA + Tetradecanoate (n-C14:0) -> AMP + Diphosphate + Tetradecanoyl-CoA (n-C14:0CoA)  (cytosol)
   Genes: WP_084414630.1

Nucleotides and nucleic acids
1. Deoxycytidine kinase (ADADir), EC 2.7.1.145, 2.7.1.213, 2.7.1.74
   ATP + Deoxycytidine -> ADP + DCMP + H+  (cytosol)
2. Uricase (URIC), EC 1.7.3.3
   2 H2O + O2 + Urate -> Allantoin + CO2 + Hydrogen peroxide  (cytosol)

Purine synthesis
1. Adenosine kinase (ADNK3)
   Adenosine + GTP -> AMP + GDP + H+  (cytosol)
   Genes: WP_028450486.1
2. Adenosine kinase (ADNK4)
   Adenosine + DGTP -> AMP + DGDP + H+  (cytosol)
   Genes: WP_028450486.1

Purine metabolism (De novo)
1. Phosphoribosylaminoimidazole carboxylase  ATP dependent (AIRC1)
   5-amino-1-(5-phospho-D-ribosyl)imidazole + ATP + CO2 + H2O -> 5-amino-1-(5-phospho-D-ribosyl)imidazole-4-carboxylate + ADP + 2 H+ + Phosphate  (cytosol)
   Genes: WP_028450209.1 and WP_028450211.1

TCA cycle
1. Pyruvate dehydrogenase (dihydrolipoamide dehydrogenase) reversible (PDHcr), EC 1.8.1.4
   NAD+ + Dihydrolipoamide -> H+ + NADH + Lipoamide  (cytosol)
   Genes: WP_028450884.1
2. Oxoglutarate dehydrogenase (lipoamide) (AKGDa), EC 1.2.4.2
   2-Oxoglutarate + H+ + Lipoamide <-> CO2 + S Succinyldihydrolipoamide  (cytosol)
   Genes: WP_028450886.1

Stickland Reaction
1. D-alanine transaminase (ALATA_D), EC 2.6.1.21
   2-Oxoglutarate + D-Alanine <-> D-Glutamate + Pyruvate  (cytosol)
   Genes: WP_034619278.1

Glycerolipid metabolism
1. Alcohol dehydrogenase  glycerol  NADP (ALCD19y), EC 1.1.1.72
   D-Glyceraldehyde + H+ + NADPH -> Glycerol + NADP+  (cytosol)
   Genes: WP_028449473.1

Sulfur metabolism
1. Adenosine 5'-phosphosulfate reductase; (APSR), EC 1.8.4.10
   Adenosine 5'-phosphosulfate + Reduced thioredoxin -> AMP + 2 H+ + Sulfite + Oxidized thioredoxin  (cytosol)
   Genes: WP_028448671.1
2. FMNH2 dependent monooxygenase (FDMOtau)
   Reduced FMN + O2 + Taurine -> Aminoacetaldehyde + FMN + H+ + H2O + Sulfite  (cytosol)
   Genes: WP_028449475.1

Starch and sucrose metabolism
1. Beta-glucoside kinase (BGLK)
   ATP + H2O + Cellobiose -> ADP + D-Glucose 6-phosphate + D-Glucose + H+  (cytosol)
   Genes: WP_034618775.1
2. Alpha glucosidase (MALT), EC 3.2.1.20
   H2O + Maltose -> 2 D-Glucose  (cytosol)
   Genes: WP_028448662.1

Other Amino Acid Metabolism
1. Choline dehydrogenase (CHOLD), EC 1.1.1.1
   Choline + NAD+ -> Betaine aldehyde + H+ + NADH  (cytosol)
   Genes: WP_028450459.1 or WP_051258800.1

Purine metabolism
1. Deoxyadenosine kinase (DADNK), EC 2.7.1.76
   ATP + Deoxyadenosine -> ADP + DAMP + H+  (cytosol)
2. Deoxyguanosine kinase (DGNSK), EC 2.7.1.113, 2.7.1.145, 2.7.1.74
   ATP + Deoxyguanosine -> ADP + DGMP + H+  (cytosol)

Folate biosynthesis
1. Dihydroneopterin aldolase (DHNPA_1)
   Dihydroneopterin -> Glycolaldehyde + 2 Amino 4 hydroxy 6 hydroxymethyl 7 8 dihydropteridine  (cytosol)
   Genes: WP_028449805.1
2. Dihydropteroate synthase (DHPS)
   4-Aminobenzoate + 2 Amino 4 hydroxy 6 hydroxymethyl 7 8 dihydropteridine -> Dihydropteroate + H2O  (cytosol)
   Genes: WP_034618989.1

Fatty Acid Metabolism
1. Fatty acid oxidation (octadecanoate) (FAO3)
   ATP + 9 CoA + 8 FAD + 8 H2O + 8 NAD+ + Octadecanoate (n-C18:0) -> 9 Acetyl-CoA + AMP + 8 FADH2 + 8 H+ + 8 NADH + Diphosphate  (cytosol)
2. PLCD
   H2O + Phosphatidyl 1D myo inositol -> 1,2-Diacyl-sn-glycerol (dihexadecanoyl, n-C16:0) + H+ + 1D-myo-Inositol 1-phosphate  (cytosol)

Fructose and mannose metabolism
1. D Fructose 1 phosphate D glyceraldehyde 3 phosphate lyase (FBA2), EC 4.1.2.13
   D-Fructose 1-phosphate <-> Dihydroxyacetone phosphate + D-Glyceraldehyde  (cytosol)
   Genes: WP_028449919.1
2. Mannose 1 phosphate guanylyltransferase (MAN1PT), EC 2.7.7.13
   GTP + H+ + D-Mannose 1-phosphate -> GDP-D-mannose + Diphosphate  (cytosol)
   Genes: WP_028449864.1

Glyoxylate Metabolism
1. Glycerate kinase (GLYCK), EC 2.7.1.31
   ATP + (R)-Glycerate -> 3-Phospho-D-glycerate + ADP + H+  (cytosol)
   Genes: WP_028448318.1

Glutathione metabolism
1. Glutathione peridoxase (GTHPi), EC 1.11.1.9
   2 Reduced glutathione + Hydrogen peroxide -> Oxidized glutathione + 2 H2O  (cytosol)
   Genes: WP_028448531.1 or WP_028449134.1 or WP_034619763.1

Butanoate metabolism
1. HCO3 equilibration reaction (HCO3E), EC 4.2.1.1
   CO2 + H2O <-> H+ + Bicarbonate  (cytosol)
   Genes: WP_028448530.1 (can also be spontaneous)

Tyrosine metabolism
1. 2-hydroxyhepta-2,4-diene-1,7-dioate isomerase (HHDDI)
   2-Hydroxyhepta-2-4-dienedioate <-> 2-Oxohept-3-ene-1,7-dioate  (cytosol)
   Genes: WP_028449261.1

Putative Transporters
1. 3-(3-hydroxyphenyl)propionate transport via proton symport, reversible (HPPPNt2r)
   3-(3-hydroxy-phenyl)propionate [extracellular space] + H+ [extracellular space] <-> 3-(3-hydroxy-phenyl)propionate [cytosol] + H+ [cytosol]
   Genes: WP_028448314.1
2. 3-phenylpropionate transport via proton symport, reversible (PPPNt2r)
   H+ [extracellular space] + Phenylpropanoate [extracellular space] <-> H+ [cytosol] + Phenylpropanoate [cytosol]
   Genes: WP_034618768.1

Amino acids and related molecules
1. Histidinol phosphate transaminase (HSTPTr), EC 2.6.1.9
   L-Glutamate + 3-(Imidazol-4-yl)-2-oxopropyl phosphate -> 2-Oxoglutarate + H+ + L-Histidinol phosphate  (cytosol)
   Genes: WP_028450917.1

Central Metabolism
1. Inositol 2-dehydrogenase (INS2D), EC 1.1.1.18
   Myo-Inositol + NAD+ -> H+ + NADH + 2-Inosose  (cytosol)
   Genes: WP_028450217.1

Anaplerotic Pathway
1. Lactate dehydrogenase (LACD)
   Menaquinol 8 + 2 Pyruvate + Dihydrolipoyl carrier protein LarG <-> 2 D-Lactate + Menaquinone 8 + Lipoyl carrier protein LarG  (cytosol)

Carbohydrates and related molecules
1. Methyl cis aconitase (MCA)
   2-Methylcitrate <-> Methylisocitrate  (cytosol)

Photosynthesis
1. Mehler reaction (MEHLER), EC 1.6.3.2
   H+ + NADPH + 0.5 O2 -> H2O + NADP+  (cytosol)
   Genes: WP_028450372.1

Wood Ljungadhl Pathway
1. 5,10-methylenetetrahydrofolate reductase (Ferredoxin) Electron bifurcating (MTHFR5)
   H+ + 5,10-Methylenetetrahydrofolate + 2 NADH + Ferredoxin (oxidized form 4:2) <-> 5-Methyltetrahydrofolate + 2 NAD+ + Ferredoxin (reduced form 4:2)  (cytosol)

Other
1. Ammomnium proton dissociation (NH3c)
   H+ + Ammonia <-> Ammonium  (cytosol)
   Genes: none (spontaneous)

Biomass and maintenance functions
1. Nucleoside-triphosphatase (ATP) (NTP1), EC 3.6.4.9
   ATP + H2O -> ADP + H+ + Phosphate  (cytosol)
   Genes: WP_028448655.1 or WP_028449142.1 or WP_028449308.1
2. ATP maintenance requirement (ATPM), EC 3.6.1.15, 3.6.1.3, 3.6.1.5
   ATP + H2O -> ADP + H+ + Phosphate  (cytosol)
   Genes: none (spontaneous)

Nitrite metabolism
1. NTRARz
   Nitrate + Reduced thioredoxin -> H2O + Nitrite + Oxidized thioredoxin  (cytosol)
   Genes: WP_028448578.1

ORN transport
1. Ornithine transport via ABC system (ORNabc), EC 3.6.3.21
   ATP [cytosol] + H2O [cytosol] + Ornithine [extracellular space] -> ADP [cytosol] + H+ [cytosol] + Ornithine [cytosol] + Phosphate [cytosol]
   Genes: WP_028449468.1 and WP_051258638.1 and WP_084414769.1

Amino Acid Metabolism
1. Ornithine transacetylase (ORNTAC), EC 2.3.1.35
   N2-Acetyl-L-ornithine + L-Glutamate <-> N-Acetyl-L-glutamate + Ornithine  (cytosol)
   Genes: WP_028449216.1

Gluconeogenesis
1. Pyruvate dehydrogenase (lipoamide) (PDHa), EC 1.2.4.1
   H+ + Pyruvate + Lipoamide -> CO2 + S-Acetyldihydrolipoamide  (cytosol)
   Genes: WP_028449564.1
2. Pyruvate dehydrogenase (dihydrolipoamide) reversible (PDHbr), EC 2.3.1.12
   CoA + S-Acetyldihydrolipoamide <-> Acetyl-CoA + Dihydrolipoamide  (cytosol)
   Genes: WP_028449565.1

Respiration
1. Polyphosphate kinase (PPK2r)
   ATP + Diphosphate -> ADP + Inorganic triphosphate  (cytosol)
   Genes: WP_028448368.1 or WP_028449953.1
2. Polyphosphate kinase (PPKr)
   ATP + Phosphate -> ADP + Diphosphate  (cytosol)
   Genes: WP_028449953.1

Redox Metabolism
1. Peroxidase (multiple substrates) (PRDX), EC 1.11.1.7
   Hydrogen peroxide + Methanol -> Formaldehyde + 2 H2O  (cytosol)
   Genes: WP_028449451.1

Vitamin B6 metabolism
1. Pyridoxine oxidase (PYDXNO), EC 1.4.3.5
   O2 + Pyridoxine -> Hydrogen peroxide + Pyridoxal  (cytosol)

Pyridoxine Metabolism
1. Pyridoxal oxidase (PYDXO), EC 1.4.3.5
   2 Hydrogen peroxide + Pyridoxamine -> 2 H2O + Ammonium + 0.5 O2 + Pyridoxal  (cytosol)

Alternate Carbon source
1. Raffinose hydrolase (RAFHpp), EC 3.2.1.26
   H2O + Raffinose -> D-Fructose + Melibiose  (periplasm)

Nucleotides
1. Sulfate adenylyltransferase (SADT), EC 2.7.7.4
   ATP + H+ + Sulfate -> Adenosine 5'-phosphosulfate + Diphosphate  (cytosol)
   Genes: WP_028450074.1 and WP_028450075.1

Glyoxylate and dicarboxylate metabolism
1. Serine-glyoxilate aminotransferase (SPT_syn), EC 2.6.1.45
   Glyoxylate + L-Serine <-> Glycine + Hydroxypyruvate  (cytosol)

Oxidoreduction of electron transfer metabolites
1. Succinyl-coA reductase (NADPH) (SSCOARy), EC 1.2.1.76
   H+ + NADPH + Succinyl-CoA <-> CoA + NADP+ + Succinic semialdehyde  (cytosol)
   Genes: WP_028449916.1

Cofactor and Prosthetic Group Metabolism
1. Hydrogen peroxide reductase (thioredoxin) (THIORDXi), EC 1.11.1.16
   Hydrogen peroxide + Reduced thioredoxin -> 2 H2O + Oxidized thioredoxin  (cytosol)
   Genes: (WP_028448612.1 and WP_028449420.1) or (WP_028448993.1 and WP_028449420.1)

Thiamine metabolism
1. Thiaminase (TMN), EC 3.5.99.2
   H2O + Thiamin -> 4-Amino-5-hydroxymethyl-2-methylpyrimidine + 4-Methyl-5-(2-hydroxyethyl)-thiazole + H+  (cytosol)

Tryptophan metabolism
1. Tryptophan transaminase (TRPTA), EC 2.6.1.27
   2-Oxoglutarate + L-Tryptophan <-> L-Glutamate + Indolepyruvate  (cytosol)
   Genes: WP_028448299.1 or WP_028449548.1

Aminosugar metabolism
1. UDP-N-acetyl-D-glucosamine 2-epimerase (Hydrolysis) (UAG2EMA), EC 5.1.3.7
   H2O + UDP-N-acetyl-D-glucosamine -> N-Acetyl-D-mannosamine + H+ + UDP  (cytosol)
   Genes: WP_028448698.1